Pyrimidine metabolism - Eutypa lata
KEGG pathway ela00240
Organism: Eutypa lata (Eukaryotes > Fungi > Ascomycetes > Sordariomycetes)
Genes are placed on KEGG's reference pathway by orthology. The organism may not use every step.
Only part of this genome's gene assignments is listed here.
Class: Metabolism > Nucleotide metabolism

Pyrimidine deoxyribonucleotide biosynthesis, UDP => dTTP (module M00938, complete in this genome)
1) UDP => dUDP. dUDP + Thioredoxin disulfide + H2O <=> Thioredoxin + UDP (R02018, EC 1.17.4.1). Catalysed by ribonucleoside-diphosphate reductase subunit M1: UCREL1_2597; ribonucleoside-diphosphate reductase subunit M2: UCREL1_2515.
2) dUDP <=> dUTP. ATP + dUDP <=> ADP + dUTP (R02331, EC 2.7.4.6). Catalysed by nucleoside-diphosphate kinase: UCREL1_10256.
3) dUTP => dUMP. dUTP + H2O <=> dUMP + Diphosphate (R02100, EC 3.6.1.23). Catalysed by dUTP diphosphatase: UCREL1_1254.
4) dUMP => dTMP. dUMP + 5,10-Methylenetetrahydrofolate <=> Dihydrofolate + dTMP (R02101, EC 2.1.1.45). Catalysed by thymidylate synthase: UCREL1_3522.
5) dTMP => dTDP. ATP + dTMP <=> ADP + dTDP (R02094, EC 2.7.4.9). Catalysed by dTMP kinase: UCREL1_3631.
6) dTDP <=> dTTP. ATP + dTDP <=> ADP + dTTP (R02093, EC 2.7.4.6). Catalysed by nucleoside-diphosphate kinase: UCREL1_10256.

Pyrimidine ribonucleotide biosynthesis, UMP => UDP/UTP,CDP/CTP (module M00052, complete in this genome)
1) UMP <=> UDP. ATP + UMP <=> ADP + UDP (R00158, EC 2.7.4.14). Catalysed by UMP-CMP kinase: UCREL1_11246.
2) UDP <=> UTP. ATP + UDP <=> ADP + UTP (R00156, EC 2.7.4.6). Catalysed by nucleoside-diphosphate kinase: UCREL1_10256.
3) UTP => CTP. ATP + UTP + Ammonia <=> ADP + Orthophosphate + CTP (R00571, EC 6.3.4.2). Catalysed by CTP synthase: UCREL1_3290. Alternatively: ATP + UTP + L-Glutamine + H2O <=> ADP + Orthophosphate + CTP + L-Glutamate (R00573, EC 6.3.4.2). Catalysed by CTP synthase: UCREL1_3290.
4) CTP <=> CDP. ATP + CDP <=> ADP + CTP (R00570, EC 2.7.4.6). Catalysed by nucleoside-diphosphate kinase: UCREL1_10256.

Deoxyribonucleotide biosynthesis, ADP/GDP/CDP/UDP => dATP/dGTP/dCTP/dUTP (module M00053, complete in this genome)
1) ADP => dADP. dADP + Thioredoxin disulfide + H2O <=> Thioredoxin + ADP (R02017, EC 1.17.4.1). Catalysed by ribonucleoside-diphosphate reductase subunit M1: UCREL1_2597; ribonucleoside-diphosphate reductase subunit M2: UCREL1_2515.
2) dADP => dATP. ATP + dADP <=> ADP + dATP (R01137, EC 2.7.4.6). Catalysed by nucleoside-diphosphate kinase: UCREL1_10256.
3) New starting compound: GDP => dGDP. dGDP + Thioredoxin disulfide + H2O <=> GDP + Thioredoxin (R02019, EC 1.17.4.1). Catalysed by ribonucleoside-diphosphate reductase subunit M1: UCREL1_2597; ribonucleoside-diphosphate reductase subunit M2: UCREL1_2515.
4) dGDP => dGTP. ATP + dGDP <=> ADP + dGTP (R01857, EC 2.7.4.6). Catalysed by nucleoside-diphosphate kinase: UCREL1_10256.
5) New starting compound: CDP => dCDP. dCDP + Thioredoxin disulfide + H2O <=> Thioredoxin + CDP (R02024, EC 1.17.4.1). Catalysed by ribonucleoside-diphosphate reductase subunit M1: UCREL1_2597; ribonucleoside-diphosphate reductase subunit M2: UCREL1_2515.
6) dCDP <=> dCTP. ATP + dCDP <=> ADP + dCTP (R02326, EC 2.7.4.6). Catalysed by nucleoside-diphosphate kinase: UCREL1_10256.
7) New starting compound: UDP => dUDP. Reaction R02018 (UCREL1_2597, UCREL1_2515), as in step 1 of module M00938.
8) dUDP <=> dUTP. Reaction R02331 (UCREL1_10256), as in step 2 of module M00938.

De novo pyrimidine biosynthesis, glutamine (+ PRPP) => UMP (module M00051, partly present)
1) L-Glutamine => Carbamoyl phosphate. 2 ATP + L-Glutamine + HCO3- + H2O <=> 2 ADP + Orthophosphate + L-Glutamate + Carbamoyl phosphate (R00575, EC 6.3.5.5). Catalysed by carbamoyl-phosphate synthase large subunit: UCREL1_11503; carbamoyl-phosphate synthase small subunit: UCREL1_2654; carbamoyl-phosphate synthase / aspartate carbamoyltransferase: UCREL1_6069.
2) Carbamoyl phosphate => N-Carbamoyl-L-aspartate. Carbamoyl phosphate + L-Aspartate <=> Orthophosphate + N-Carbamoyl-L-aspartate (R01397, EC 2.1.3.2). Catalysed by carbamoyl-phosphate synthase / aspartate carbamoyltransferase: UCREL1_6069.
3) N-Carbamoyl-L-aspartate <=> (S)-Dihydroorotate. (S)-Dihydroorotate + H2O <=> N-Carbamoyl-L-aspartate (R01993, EC 3.5.2.3). Catalysed by dihydroorotase: UCREL1_5716.
4) (S)-Dihydroorotate <=> Orotate. (S)-Dihydroorotate + Fumarate <=> Orotate + Succinate (R01867, EC 1.3.98.1). Catalysed by dihydroorotate dehydrogenase (fumarate): UCREL1_10685. Alternatively: (S)-Dihydroorotate + Quinone <=> Orotate + Hydroquinone (R01868, EC 1.3.5.2). Catalysed by dihydroorotate dehydrogenase: UCREL1_8883.
5) Orotate + 5-Phospho-alpha-D-ribose 1-diphosphate <=> Orotidine 5'-phosphate. Orotidine 5'-phosphate + Diphosphate <=> Orotate + 5-Phospho-alpha-D-ribose 1-diphosphate (R01870, EC 2.4.2.10). Catalysed by orotate phosphoribosyltransferase: UCREL1_774; uridine monophosphate synthetase: UCREL1_3578.
6) Orotidine 5'-phosphate => UMP. Orotidine 5'-phosphate <=> UMP + CO2 (R00965, EC 4.1.1.23). Catalysed by uridine monophosphate synthetase: UCREL1_3578.

Further reactions
- 5,6-Dihydrouracil <=> 3-Ureidopropionate. 5,6-Dihydrouracil + H2O <=> 3-Ureidopropionate (R02269, EC 3.5.2.2). Catalysed by dihydropyrimidinase: UCREL1_3276.
- (R)-5,6-Dihydrothymine <=> (R)-3-Ureidoisobutyrate. (R)-5,6-Dihydrothymine + H2O <=> (R)-3-Ureidoisobutyrate (R03055, EC 3.5.2.2). Catalysed by dihydropyrimidinase: UCREL1_3276.
- 3-Oxopropanoate => 3-Hydroxypropanoate. 3-Hydroxypropanoate + NADP+ <=> 3-Oxopropanoate + NADPH + H+ (R09289, EC 1.1.1.-). Catalysed by 3-hydroxy acid dehydrogenase / malonic semialdehyde reductase: UCREL1_10149, UCREL1_3696.
- Uracil => UMP. UMP + Diphosphate <=> Uracil + 5-Phospho-alpha-D-ribose 1-diphosphate (R00966, EC 2.4.2.9). Catalysed by uracil phosphoribosyltransferase: UCREL1_10107, UCREL1_11144, UCREL1_9333.
- UMP => Uridine. UMP + H2O <=> Uridine + Orthophosphate (R00963, EC 3.1.3.5). Catalysed by 5'/3'-nucleotidase: UCREL1_9925.
- Uridine => Uracil. Uridine + H2O <=> Uracil + D-Ribose (R01080, EC 3.2.2.3). Catalysed by uridine nucleosidase: UCREL1_10851.
- UDP => UMP. UDP + H2O <=> UMP + Orthophosphate (R00155, EC 3.6.1.5). Catalysed by Golgi apyrase: UCREL1_4078.
- dUMP => dUDP. ATP + dUMP <=> ADP + dUDP (R02098, EC 2.7.4.9). Catalysed by dTMP kinase: UCREL1_3631.
- dUMP => Deoxyuridine. dUMP + H2O <=> Deoxyuridine + Orthophosphate (R02102, EC 3.1.3.5, 3.1.3.89). Catalysed by 5'/3'-nucleotidase: UCREL1_9925; 5'-deoxynucleotidase: UCREL1_6825.
- dTMP => Thymidine. dTMP + H2O <=> Thymidine + Orthophosphate (R01569, EC 3.1.3.5, 3.1.3.89). Catalysed by 5'/3'-nucleotidase: UCREL1_9925; 5'-deoxynucleotidase: UCREL1_6825.
- dTDP => dTMP. dTDP + H2O <=> dTMP + Orthophosphate (R02092, EC 3.6.1.5). Catalysed by Golgi apyrase: UCREL1_4078.
- dTTP => dTDP. dTTP + H2O <=> dTDP + Orthophosphate (R02095, EC 3.6.1.5). Catalysed by Golgi apyrase: UCREL1_4078.
- dTTP => dTMP. dTTP + H2O <=> dTMP + Diphosphate (R11323, EC 3.6.1.-). Catalysed by nucleoside triphosphate pyrophosphatase: UCREL1_2114.
- UTP => UDP. UTP + H2O <=> UDP + Orthophosphate (R00159, EC 3.6.1.5). Catalysed by Golgi apyrase: UCREL1_4078.
- UTP => UMP. UTP + H2O <=> UMP + Diphosphate (R00662, EC 3.6.1.-). Catalysed by nucleoside triphosphate pyrophosphatase: UCREL1_2114.
- CTP => CMP. CTP + H2O <=> CMP + Diphosphate (R00515, EC 3.6.1.-). Catalysed by nucleoside triphosphate pyrophosphatase: UCREL1_2114.
- Cytosine => Uracil. Cytosine + H2O <=> Uracil + Ammonia (R00974, EC 3.5.4.1). Catalysed by cytosine/creatinine deaminase: UCREL1_10948.
- CMP => Cytidine. CMP + H2O <=> Cytidine + Orthophosphate (R00511, EC 3.1.3.5). Catalysed by 5'/3'-nucleotidase: UCREL1_9925.
- CMP <=> CDP. ATP + CMP <=> ADP + CDP (R00512, EC 2.7.4.14). Catalysed by UMP-CMP kinase: UCREL1_11246.
- CDP => CMP. CDP + H2O <=> CMP + Orthophosphate (R00514, EC 3.6.1.5). Catalysed by Golgi apyrase: UCREL1_4078.
- dCMP => dUMP. dCMP + H2O <=> dUMP + Ammonia (R01663, EC 3.5.4.12). Catalysed by dCMP deaminase: UCREL1_8986.
- dCMP => Deoxycytidine. dCMP + H2O <=> Deoxycytidine + Orthophosphate (R01664, EC 3.1.3.5, 3.1.3.89). Catalysed by 5'/3'-nucleotidase: UCREL1_9925; 5'-deoxynucleotidase: UCREL1_6825.
- dCMP <=> dCDP. ATP + dCMP <=> ADP + dCDP (R01665, EC 2.7.4.14). Catalysed by UMP-CMP kinase: UCREL1_11246.
- 2'-Deoxy-5-hydroxymethylcytidine-5'-diphosphate => 2'-Deoxy-5-hydroxymethylcytidine-5'-triphosphate. 2'-Deoxy-5-hydroxymethylcytidine-5'-diphosphate + ATP <=> 2'-Deoxy-5-hydroxymethylcytidine-5'-triphosphate + ADP (R00139, EC 2.7.4.6). Catalysed by nucleoside-diphosphate kinase: UCREL1_10256.
- Deoxycytidine => Deoxyuridine. Deoxycytidine + H2O <=> Deoxyuridine + Ammonia (R02485, EC 3.5.4.5). Catalysed by cytidine deaminase: UCREL1_8156.
- Cytidine => Uridine. Cytidine + H2O <=> Uridine + Ammonia (R01878, EC 3.5.4.5). Catalysed by cytidine deaminase: UCREL1_8156.
- CTP => CDP. CTP + H2O <=> CDP + Orthophosphate (R00569, EC 3.6.1.5). Catalysed by Golgi apyrase: UCREL1_4078.
- 5-Methylcytosine => Thymine. 5-Methylcytosine + H2O <=> Thymine + Ammonia (R01411, EC 3.5.4.1). Catalysed by cytosine/creatinine deaminase: UCREL1_10948.
- 3'-UMP => Uridine. 3'-UMP + H2O <=> Uridine + Orthophosphate (R01877, EC 3.1.3.6). Catalysed by 5'/3'-nucleotidase: UCREL1_9925.
- 3'-CMP => Cytidine. 3'-CMP + H2O <=> Cytidine + Orthophosphate (R02370, EC 3.1.3.6). Catalysed by 5'/3'-nucleotidase: UCREL1_9925.

Modules complete in this genome
- Pyrimidine ribonucleotide biosynthesis, UMP => UDP/UTP,CDP/CTP (M00052)
- Deoxyribonucleotide biosynthesis, ADP/GDP/CDP/UDP => dATP/dGTP/dCTP/dUTP (M00053)
- Pyrimidine deoxyribonucleotide biosynthesis, UDP => dTTP (M00938)
